L-tryptophan biosynthesis in Thiorhodococcus mannitoliphagus

Class: Amino-acid biosynthesis. Proteins placed by automatic annotation (unreviewed entries).

Sub-pathway: L-tryptophan from chorismate
Step 1 of 5: anthranilate synthase (EC 4.1.3.27). Genes: trpE (G3480_13305, A0A6P1DUY2)
  chorismate + L-glutamine = anthranilate + pyruvate + L-glutamate + H(+) [RHEA:21732]
Step 2 of 5: anthranilate phosphoribosyltransferase (EC 2.4.2.18). Genes: trpD (G3480_13315, A0A6P1DYP5)
  N-(5-phospho-beta-D-ribosyl)anthranilate + diphosphate = 5-phospho-alpha-D-ribose 1-diphosphate + anthranilate [RHEA:11768]
Step 3 of 5: phosphoribosylanthranilate isomerase (EC 5.3.1.24). Genes: trpF (G3480_09500, A0A6P1DWP2)
  N-(5-phospho-beta-D-ribosyl)anthranilate = 1-(2-carboxyphenylamino)-1-deoxy-D-ribulose 5-phosphate [RHEA:21540]
Step 4 of 5: indole-3-glycerol-phosphate synthase (EC 4.1.1.48). Genes: trpC (G3480_13320, A0A6P1DVS8)
  1-(2-carboxyphenylamino)-1-deoxy-D-ribulose 5-phosphate + H(+) = (1S,2R)-1-C-(indol-3-yl)glycerol 3-phosphate + CO2 + H2O [RHEA:23476]
Step 5 of 5: tryptophan synthase (EC 4.2.1.20). Genes: trpA (G3480_09490, A0A6P1DSU3), trpB (G3480_04670, A0A6P1DU91), trpB (G3480_09495, A0A6P1DU95)
  (1S,2R)-1-C-(indol-3-yl)glycerol 3-phosphate + L-serine = D-glyceraldehyde 3-phosphate + L-tryptophan + H2O [RHEA:10532]
